Pathway: Folate transport and metabolism - Superficieibacter sp. HKU1
KEGG pathway supe04981
Organism: Superficieibacter sp. HKU1 (Prokaryotes > Bacteria > Enterobacteria > Superficieibacter)
Derived from the reference map by orthology, which does not show that the pathway is active here.
Class: Organismal Systems > Digestive system

[Genes]
P0H77_17850: 5-formyltetrahydrofolate cyclo-ligase [K01934; EC 6.3.3.2]
folA (P0H77_04375): type 3 dihydrofolate reductase [K00287; EC 1.5.1.3]
P0H77_15910: serine hydroxymethyltransferase [K00600; EC 2.1.2.1]
thyA (P0H77_17425): thymidylate synthase [K00560; EC 2.1.1.45]
metH (P0H77_21380): methionine synthase [K00548; EC 2.1.1.13]
